Protein biosynthesis > organelle machinery > mitochondrial ribosome > large ribosomal subunit proteome > component mtRPL13
Brachypodium distachyon, MapMan bin assignment (PLAZA 5.0)

Identifier: 17.7.1.1.12
Parent bin: Protein biosynthesis > organelle machinery > mitochondrial ribosome > large ribosomal subunit proteome

Genes assigned to this bin (1):
- LOC100822076 (50S ribosomal protein L13)
